Organism: Secale cereale
Source: MapMan bin assignment (PLAZA 5.0)

Genes assigned to this bin (3):
- GWHGASIY004118
- GWHGASIY019641
- GWHGASIY016249

MapMan bin: Protein biosynthesis > translation initiation > Pre-Initiation Complex (PIC) module > eIF1 PIC assembly factor activity > assembly factor (eIF1)
Identifier: 17.4.1.1.1
Parent bin: Protein biosynthesis > translation initiation > Pre-Initiation Complex (PIC) module > eIF1 PIC assembly factor activity
